TRIUR3_11677 targets (part 1 of 2)
Triticum urartu, PlantRegMap

Method: promoter scan with the factor's binding motif, no further support

Genes with the motif in their promoter (3653):
TRIUR3_05976, TRIUR3_23417, TRIUR3_08112, TRIUR3_18566, TRIUR3_29260, TRIUR3_00354, TRIUR3_26640, TRIUR3_04012, TRIUR3_02083, TRIUR3_30703, TRIUR3_13522, TRIUR3_08046, TRIUR3_04939, TRIUR3_34172, EPlTURG00000010030, TRIUR3_11575, TRIUR3_01199, TRIUR3_10604, TRIUR3_07794, TRIUR3_09613, TRIUR3_21632, TRIUR3_03988, TRIUR3_23150, TRIUR3_34914, TRIUR3_18742,
TRIUR3_34571, TRIUR3_20244, TRIUR3_22376, TRIUR3_08969, TRIUR3_02209, TRIUR3_13464, TRIUR3_28507, TRIUR3_13467, TRIUR3_16904, TRIUR3_08990, TRIUR3_21913, TRIUR3_22663, TRIUR3_32015, TRIUR3_24374, TRIUR3_24578, TRIUR3_33484, TRIUR3_01078, TRIUR3_05252, TRIUR3_26468, TRIUR3_24540, TRIUR3_25677, TRIUR3_28304, TRIUR3_21588, TRIUR3_20931, TRIUR3_09174,
EPlTURG00000002588, TRIUR3_13075, TRIUR3_34268, TRIUR3_20366, TRIUR3_07697, TRIUR3_01494, TRIUR3_19233, TRIUR3_24386, TRIUR3_00325, TRIUR3_12974, TRIUR3_22171, TRIUR3_21108, TRIUR3_26303, TRIUR3_10090, TRIUR3_18195, TRIUR3_30347, TRIUR3_00488, TRIUR3_16510, TRIUR3_26334, TRIUR3_10626, TRIUR3_32151, TRIUR3_00356, TRIUR3_27769, TRIUR3_27566, TRIUR3_11588,
TRIUR3_13183, TRIUR3_28312, TRIUR3_18870, TRIUR3_34291, TRIUR3_08131, TRIUR3_11219, TRIUR3_21450, TRIUR3_26164, TRIUR3_18737, TRIUR3_10192, TRIUR3_28962, TRIUR3_30052, TRIUR3_11882, TRIUR3_07461, TRIUR3_20821, TRIUR3_24005, TRIUR3_24550, TRIUR3_04553, TRIUR3_32353, TRIUR3_10837, TRIUR3_05302, TRIUR3_21483, TRIUR3_26858, TRIUR3_15437, TRIUR3_25718,
TRIUR3_17651, TRIUR3_29358, TRIUR3_26264, TRIUR3_31146, TRIUR3_15963, TRIUR3_14569, TRIUR3_20803, TRIUR3_18436, TRIUR3_01652, TRIUR3_06064, TRIUR3_11585, TRIUR3_28658, TRIUR3_19460, TRIUR3_13613, TRIUR3_06129, TRIUR3_24223, TRIUR3_31423, TRIUR3_23060, TRIUR3_09377, TRIUR3_32579, TRIUR3_18308, TRIUR3_15009, TRIUR3_24556, TRIUR3_24812, EPlTURG00000002566,
TRIUR3_14094, EPlTURG00000000934, TRIUR3_20030, TRIUR3_09957, TRIUR3_28021, TRIUR3_02185, TRIUR3_33739, TRIUR3_31347, TRIUR3_29142, TRIUR3_34419, TRIUR3_05103, TRIUR3_02819, TRIUR3_16472, TRIUR3_07667, TRIUR3_33297, TRIUR3_02930, TRIUR3_11930, TRIUR3_19485, TRIUR3_04452, TRIUR3_23396, TRIUR3_34445, TRIUR3_00675, TRIUR3_10124, TRIUR3_31897, TRIUR3_05827,
TRIUR3_12140, TRIUR3_23743, TRIUR3_16907, TRIUR3_03455, TRIUR3_21131, TRIUR3_18366, TRIUR3_01757, TRIUR3_09082, TRIUR3_06178, TRIUR3_03039, TRIUR3_25782, TRIUR3_13079, TRIUR3_12725, TRIUR3_30482, TRIUR3_27781, TRIUR3_32696, TRIUR3_16325, TRIUR3_24835, TRIUR3_29407, TRIUR3_22065, TRIUR3_16922, TRIUR3_24564, TRIUR3_03977, TRIUR3_13865, TRIUR3_01632,
TRIUR3_22976, TRIUR3_07227, TRIUR3_33145, TRIUR3_02121, TRIUR3_27790, TRIUR3_24197, TRIUR3_16916, TRIUR3_05633, EPlTURG00000000946, EPlTURG00000010045, TRIUR3_33060, TRIUR3_26506, TRIUR3_14845, TRIUR3_13584, TRIUR3_13172, TRIUR3_08099, TRIUR3_25877, TRIUR3_00652, TRIUR3_26483, TRIUR3_18499, TRIUR3_30221, TRIUR3_13434, TRIUR3_31905, TRIUR3_27286, TRIUR3_27104,
TRIUR3_35445, TRIUR3_33494, TRIUR3_12799, TRIUR3_10791, TRIUR3_25115, TRIUR3_26005, TRIUR3_18352, TRIUR3_12475, TRIUR3_31571, TRIUR3_16625, EPlTURG00000000793, TRIUR3_10790, TRIUR3_06767, TRIUR3_23351, EPlTURG00000002333, TRIUR3_13378, TRIUR3_13047, TRIUR3_04731, TRIUR3_11580, TRIUR3_26280, TRIUR3_29520, TRIUR3_14800, TRIUR3_07066, TRIUR3_12249, TRIUR3_17289,
TRIUR3_12642, TRIUR3_32535, TRIUR3_34697, TRIUR3_01415, TRIUR3_05256, TRIUR3_14027, EPlTURG00000002215, TRIUR3_05877, TRIUR3_01083, TRIUR3_11262, TRIUR3_24137, TRIUR3_26552, TRIUR3_19688, TRIUR3_16180, TRIUR3_16403, TRIUR3_28561, TRIUR3_07492, TRIUR3_07455, TRIUR3_29239, TRIUR3_17977, TRIUR3_04117, TRIUR3_12318, TRIUR3_03751, TRIUR3_22121, TRIUR3_13082,
EPlTURG00000000293, TRIUR3_34640, TRIUR3_01683, TRIUR3_33295, TRIUR3_31179, TRIUR3_28333, TRIUR3_30768, TRIUR3_20736, TRIUR3_25172, TRIUR3_13227, TRIUR3_23869, TRIUR3_17047, TRIUR3_23907, TRIUR3_01806, TRIUR3_14382, TRIUR3_31337, TRIUR3_06076, TRIUR3_06517, TRIUR3_33752, TRIUR3_27535, TRIUR3_21421, TRIUR3_21299, TRIUR3_32536, TRIUR3_05855, TRIUR3_04880,
TRIUR3_21412, TRIUR3_09440, TRIUR3_11038, TRIUR3_32718, TRIUR3_12412, TRIUR3_35333, TRIUR3_19279, TRIUR3_06086, TRIUR3_16852, TRIUR3_15589, TRIUR3_27467, TRIUR3_15604, TRIUR3_11123, TRIUR3_16255, TRIUR3_12212, TRIUR3_33737, TRIUR3_22700, TRIUR3_32506, TRIUR3_11026, TRIUR3_23882, TRIUR3_31685, TRIUR3_16174, EPlTURG00000010046, TRIUR3_17527, TRIUR3_24480,
TRIUR3_13256, TRIUR3_16141, TRIUR3_33277, TRIUR3_33284, TRIUR3_00661, TRIUR3_06792, TRIUR3_08579, TRIUR3_34062, TRIUR3_32030, TRIUR3_22400, TRIUR3_14609, TRIUR3_18013, TRIUR3_01284, TRIUR3_13261, EPlTURG00000001023, TRIUR3_22999, TRIUR3_07987, TRIUR3_26321, TRIUR3_33607, TRIUR3_25945, TRIUR3_26025, TRIUR3_20520, TRIUR3_20648, TRIUR3_00182, TRIUR3_19324,
TRIUR3_04787, TRIUR3_21219, TRIUR3_23611, TRIUR3_19975, TRIUR3_07021, TRIUR3_31066, TRIUR3_17689, EPlTURG00000000761, TRIUR3_21349, TRIUR3_32399, TRIUR3_23842, TRIUR3_22429, TRIUR3_27330, TRIUR3_24593, TRIUR3_10103, TRIUR3_09651, TRIUR3_06891, TRIUR3_32032, TRIUR3_00403, TRIUR3_07379, TRIUR3_23486, TRIUR3_23858, TRIUR3_19997, TRIUR3_19024, TRIUR3_00222,
TRIUR3_02002, TRIUR3_09797, EPlTURG00000000708, TRIUR3_02909, TRIUR3_32735, EPlTURG00000000854, TRIUR3_18187, TRIUR3_24088, TRIUR3_05237, TRIUR3_28910, TRIUR3_02465, TRIUR3_21172, TRIUR3_32429, TRIUR3_12524, TRIUR3_14970, TRIUR3_20680, TRIUR3_18631, TRIUR3_28568, TRIUR3_15388, TRIUR3_32872, TRIUR3_21383, TRIUR3_01829, TRIUR3_30535, TRIUR3_28437, TRIUR3_11409,
TRIUR3_16633, TRIUR3_03233, TRIUR3_19396, TRIUR3_10618, TRIUR3_28986, TRIUR3_27713, TRIUR3_17693, TRIUR3_15063, TRIUR3_12008, TRIUR3_24562, TRIUR3_34627, TRIUR3_27394, TRIUR3_17312, TRIUR3_15479, TRIUR3_19517, TRIUR3_15177, TRIUR3_01534, TRIUR3_00567, TRIUR3_10346, TRIUR3_27144, TRIUR3_12192, TRIUR3_19282, TRIUR3_26916, TRIUR3_23536, TRIUR3_24791,
TRIUR3_14889, TRIUR3_20204, TRIUR3_04134, TRIUR3_27345, TRIUR3_26391, TRIUR3_07775, TRIUR3_15389, TRIUR3_14731, TRIUR3_17782, TRIUR3_14121, TRIUR3_20500, TRIUR3_23963, TRIUR3_11674, TRIUR3_26110, TRIUR3_05630, TRIUR3_06398, TRIUR3_29495, TRIUR3_31490, TRIUR3_24972, TRIUR3_21659, TRIUR3_00460, EPlTURG00000010078, TRIUR3_30108, TRIUR3_21021, TRIUR3_29094,
TRIUR3_01304, TRIUR3_26931, TRIUR3_34325, TRIUR3_23308, TRIUR3_24536, TRIUR3_18770, TRIUR3_01898, TRIUR3_21548, TRIUR3_15459, TRIUR3_28718, TRIUR3_08554, TRIUR3_29339, TRIUR3_07454, TRIUR3_08418, TRIUR3_29112, TRIUR3_26020, TRIUR3_00339, EPlTURG00000001319, TRIUR3_33224, TRIUR3_21845, TRIUR3_10740, TRIUR3_13243, TRIUR3_23267, EPlTURG00000001960, TRIUR3_31936,
TRIUR3_09618, TRIUR3_08750, TRIUR3_31760, TRIUR3_31390, TRIUR3_15305, TRIUR3_08951, TRIUR3_22518, TRIUR3_33928, EPlTURG00000001665, TRIUR3_32135, TRIUR3_10793, TRIUR3_21127, TRIUR3_20131, TRIUR3_00410, TRIUR3_02115, TRIUR3_02479, TRIUR3_17607, TRIUR3_25623, TRIUR3_11516, TRIUR3_05507, TRIUR3_20733, TRIUR3_00106, TRIUR3_32523, TRIUR3_34685, TRIUR3_35184,
TRIUR3_32820, TRIUR3_15880, TRIUR3_20112, TRIUR3_06328, TRIUR3_00342, TRIUR3_11866, TRIUR3_14517, EPlTURG00000001539, TRIUR3_01655, TRIUR3_32805, TRIUR3_17090, TRIUR3_34828, TRIUR3_07160, TRIUR3_10040, TRIUR3_32528, TRIUR3_04180, TRIUR3_17906, TRIUR3_08836, TRIUR3_10130, TRIUR3_02782, TRIUR3_24663, TRIUR3_18392, TRIUR3_26673, EPlTURG00000000289, TRIUR3_22299,
TRIUR3_04283, TRIUR3_31629, TRIUR3_14039, TRIUR3_15929, TRIUR3_02534, TRIUR3_29247, TRIUR3_10756, TRIUR3_28476, TRIUR3_19171, TRIUR3_10354, TRIUR3_10308, TRIUR3_17271, TRIUR3_31985, TRIUR3_30787, TRIUR3_07840, TRIUR3_14843, TRIUR3_28633, TRIUR3_12301, TRIUR3_09050, TRIUR3_34624, TRIUR3_32314, TRIUR3_24069, TRIUR3_32480, TRIUR3_10640, TRIUR3_12375,
TRIUR3_23979, TRIUR3_05716, TRIUR3_31657, TRIUR3_05753, TRIUR3_01885, TRIUR3_03598, TRIUR3_21029, TRIUR3_23205, TRIUR3_33384, TRIUR3_13543, TRIUR3_15033, TRIUR3_15227, TRIUR3_25152, TRIUR3_29155, TRIUR3_12004, TRIUR3_12498, TRIUR3_20600, TRIUR3_14148, TRIUR3_22336, TRIUR3_17381, TRIUR3_25286, TRIUR3_35340, TRIUR3_29908, TRIUR3_32463, TRIUR3_29866,
TRIUR3_31866, TRIUR3_02206, TRIUR3_17340, TRIUR3_27699, TRIUR3_18137, TRIUR3_21136, EPlTURG00000000034, TRIUR3_08357, TRIUR3_18094, TRIUR3_10706, TRIUR3_16162, TRIUR3_15337, TRIUR3_25968, TRIUR3_23571, TRIUR3_04142, TRIUR3_21910, TRIUR3_22630, TRIUR3_31717, TRIUR3_11606, TRIUR3_14528, TRIUR3_05819, TRIUR3_25907, TRIUR3_01520, TRIUR3_26424, EPlTURG00000001962,
TRIUR3_13281, EPlTURG00000002534, TRIUR3_17919, TRIUR3_06074, TRIUR3_22422, TRIUR3_10723, TRIUR3_27232, TRIUR3_14635, TRIUR3_35231, TRIUR3_04725, TRIUR3_34926, TRIUR3_16532, TRIUR3_20459, TRIUR3_06352, TRIUR3_00791, TRIUR3_07975, TRIUR3_35261, TRIUR3_01844, TRIUR3_13586, TRIUR3_17666, TRIUR3_22629, TRIUR3_05322, TRIUR3_05321, TRIUR3_03120, TRIUR3_16948,
TRIUR3_06121, TRIUR3_31967, TRIUR3_00507, TRIUR3_31431, TRIUR3_35348, TRIUR3_06686, TRIUR3_09788, TRIUR3_00201, EPlTURG00000001535, TRIUR3_28003, TRIUR3_26127, TRIUR3_32349, TRIUR3_33632, TRIUR3_02911, TRIUR3_09345, TRIUR3_32680, TRIUR3_32886, TRIUR3_02502, TRIUR3_04099, TRIUR3_31253, TRIUR3_29049, TRIUR3_14282, TRIUR3_22742, EPlTURG00000002403, TRIUR3_25550,
TRIUR3_20934, TRIUR3_19075, EPlTURG00000002329, TRIUR3_14066, TRIUR3_17561, TRIUR3_09014, TRIUR3_05162, TRIUR3_18165, TRIUR3_23138, TRIUR3_24061, TRIUR3_12494, TRIUR3_20247, TRIUR3_09431, TRIUR3_18812, TRIUR3_05340, TRIUR3_17896, TRIUR3_18789, TRIUR3_06368, TRIUR3_10607, TRIUR3_20187, EPlTURG00000002360, TRIUR3_02540, TRIUR3_17414, TRIUR3_19408, TRIUR3_22982,
TRIUR3_08127, TRIUR3_00722, TRIUR3_15550, TRIUR3_10800, TRIUR3_35314, TRIUR3_26994, TRIUR3_30167, TRIUR3_12905, TRIUR3_05745, TRIUR3_09254, TRIUR3_32690, TRIUR3_31219, TRIUR3_06490, TRIUR3_15487, TRIUR3_06196, TRIUR3_28069, TRIUR3_16757, TRIUR3_27089, TRIUR3_17688, TRIUR3_30862, TRIUR3_07742, TRIUR3_00913, TRIUR3_15643, TRIUR3_25610, TRIUR3_26505,
TRIUR3_21195, TRIUR3_16750, TRIUR3_13729, EPlTURG00000002176, TRIUR3_24773, TRIUR3_20311, TRIUR3_27710, TRIUR3_35295, TRIUR3_18940, TRIUR3_09685, TRIUR3_32039, TRIUR3_24634, TRIUR3_32614, TRIUR3_04680, TRIUR3_10564, TRIUR3_24959, TRIUR3_34551, TRIUR3_32300, EPlTURG00000010066, TRIUR3_19221, TRIUR3_31094, TRIUR3_23516, TRIUR3_09947, TRIUR3_06488, TRIUR3_27939,
TRIUR3_33903, TRIUR3_24548, EPlTURG00000000260, TRIUR3_19762, TRIUR3_29441, TRIUR3_24519, TRIUR3_29216, TRIUR3_32476, TRIUR3_23821, TRIUR3_25476, EPlTURG00000010042, TRIUR3_06511, TRIUR3_15975, TRIUR3_00727, TRIUR3_16761, TRIUR3_31635, TRIUR3_19363, TRIUR3_12487, TRIUR3_17081, TRIUR3_27571, TRIUR3_30491, TRIUR3_01867, TRIUR3_32939, TRIUR3_17626, TRIUR3_23128,
TRIUR3_22975, TRIUR3_31678, TRIUR3_35343, TRIUR3_01669, TRIUR3_05680, TRIUR3_27911, TRIUR3_24954, TRIUR3_21609, TRIUR3_28844, TRIUR3_14339, TRIUR3_21745, TRIUR3_06034, TRIUR3_33940, EPlTURG00000000508, TRIUR3_04686, TRIUR3_34447, TRIUR3_17334, EPlTURG00000002396, TRIUR3_26511, TRIUR3_32427, TRIUR3_18510, TRIUR3_34433, TRIUR3_18842, TRIUR3_10139, TRIUR3_16307,
TRIUR3_34877, TRIUR3_18326, TRIUR3_05384, TRIUR3_05662, TRIUR3_30705, TRIUR3_15734, TRIUR3_14451, TRIUR3_04147, TRIUR3_14527, TRIUR3_35081, TRIUR3_24769, TRIUR3_27629, TRIUR3_02958, TRIUR3_22775, TRIUR3_09438, TRIUR3_06343, TRIUR3_18791, TRIUR3_32681, TRIUR3_23179, TRIUR3_29045, TRIUR3_27974, TRIUR3_34360, TRIUR3_15412, TRIUR3_30579, TRIUR3_24103,
TRIUR3_10022, TRIUR3_35042, TRIUR3_16744, TRIUR3_33275, TRIUR3_11286, TRIUR3_15970, TRIUR3_08793, TRIUR3_14439, TRIUR3_08915, TRIUR3_33368, TRIUR3_00604, TRIUR3_01364, TRIUR3_27826, EPlTURG00000000066, TRIUR3_21121, TRIUR3_17757, TRIUR3_17213, TRIUR3_05470, TRIUR3_34764, TRIUR3_12289, TRIUR3_27305, TRIUR3_08010, TRIUR3_04436, TRIUR3_09605, TRIUR3_20574,
TRIUR3_03622, TRIUR3_20742, TRIUR3_09110, TRIUR3_27786, TRIUR3_27216, TRIUR3_17375, TRIUR3_11089, EPlTURG00000002236, TRIUR3_08626, TRIUR3_07531, EPlTURG00000000286, TRIUR3_17500, TRIUR3_12697, EPlTURG00000010047, TRIUR3_23319, TRIUR3_23980, TRIUR3_28873, TRIUR3_04132, TRIUR3_29274, TRIUR3_05446, TRIUR3_14155, TRIUR3_29972, TRIUR3_16847, TRIUR3_29543, TRIUR3_24113,
TRIUR3_12669, TRIUR3_30007, TRIUR3_29964, TRIUR3_29733, TRIUR3_05352, TRIUR3_22955, TRIUR3_06582, TRIUR3_16894, TRIUR3_20455, TRIUR3_32928, TRIUR3_18508, TRIUR3_00565, TRIUR3_01787, TRIUR3_34289, TRIUR3_20890, TRIUR3_34933, TRIUR3_04670, EPlTURG00000001151, TRIUR3_34708, TRIUR3_23868, TRIUR3_19761, TRIUR3_10220, TRIUR3_22139, TRIUR3_17241, TRIUR3_15225,
TRIUR3_23844, TRIUR3_11713, TRIUR3_25331, TRIUR3_07649, TRIUR3_29652, TRIUR3_12970, TRIUR3_14023, TRIUR3_16946, TRIUR3_16550, TRIUR3_18736, TRIUR3_10560, EPlTURG00000000301, TRIUR3_03535, TRIUR3_33361, TRIUR3_19622, TRIUR3_09679, TRIUR3_32451, TRIUR3_16803, TRIUR3_06402, TRIUR3_05838, TRIUR3_34013, TRIUR3_07304, TRIUR3_09931, TRIUR3_05193, TRIUR3_25060,
TRIUR3_05723, TRIUR3_34983, TRIUR3_23083, TRIUR3_30890, TRIUR3_33235, TRIUR3_10925, TRIUR3_31777, TRIUR3_31995, TRIUR3_26287, TRIUR3_04700, TRIUR3_04353, TRIUR3_22271, TRIUR3_13903, TRIUR3_26694, TRIUR3_03500, TRIUR3_14733, TRIUR3_11521, TRIUR3_16634, TRIUR3_18953, TRIUR3_32880, TRIUR3_34595, TRIUR3_31833, TRIUR3_23299, TRIUR3_08367, TRIUR3_29803,
TRIUR3_13634, TRIUR3_11756, TRIUR3_26337, TRIUR3_13407, TRIUR3_34635, TRIUR3_29137, TRIUR3_11543, TRIUR3_24535, TRIUR3_30509, TRIUR3_04194, TRIUR3_30872, TRIUR3_08650, TRIUR3_15532, TRIUR3_01659, TRIUR3_13898, TRIUR3_25344, TRIUR3_06280, TRIUR3_21353, TRIUR3_19723, TRIUR3_16431, TRIUR3_01000, TRIUR3_18671, TRIUR3_27704, TRIUR3_20036, TRIUR3_28985,
TRIUR3_20070, TRIUR3_05204, TRIUR3_10149, TRIUR3_02719, TRIUR3_33835, TRIUR3_11085, TRIUR3_34225, TRIUR3_18097, TRIUR3_21323, EPlTURG00000002076, TRIUR3_01832, TRIUR3_26431, TRIUR3_20602, TRIUR3_12009, TRIUR3_21870, TRIUR3_28515, TRIUR3_35119, EPlTURG00000002527, TRIUR3_11481, TRIUR3_23315, TRIUR3_16082, TRIUR3_07092, TRIUR3_01680, TRIUR3_28201, TRIUR3_20668,
TRIUR3_17584, TRIUR3_12246, TRIUR3_26092, TRIUR3_00857, TRIUR3_22841, TRIUR3_16425, TRIUR3_15932, TRIUR3_24787, TRIUR3_31162, TRIUR3_17228, TRIUR3_15737, TRIUR3_12362, TRIUR3_00868, TRIUR3_11780, TRIUR3_27975, TRIUR3_25433, TRIUR3_23940, TRIUR3_16730, TRIUR3_32816, TRIUR3_28974, TRIUR3_03147, TRIUR3_26827, TRIUR3_14298, TRIUR3_28792, TRIUR3_03954,
TRIUR3_25267, TRIUR3_34189, TRIUR3_06865, TRIUR3_20805, TRIUR3_31723, TRIUR3_04849, TRIUR3_03590, TRIUR3_03153, TRIUR3_23625, TRIUR3_28189, TRIUR3_07913, TRIUR3_12568, EPlTURG00000001276, TRIUR3_12928, TRIUR3_01008, TRIUR3_19982, TRIUR3_13399, TRIUR3_02954, TRIUR3_11145, TRIUR3_30228, TRIUR3_04097, TRIUR3_25188, TRIUR3_16053, TRIUR3_05788, TRIUR3_24551,
TRIUR3_25300, TRIUR3_34609, TRIUR3_10362, TRIUR3_02360, TRIUR3_24940, TRIUR3_14797, TRIUR3_21920, TRIUR3_02054, TRIUR3_33407, TRIUR3_23405, TRIUR3_21875, TRIUR3_25521, TRIUR3_13340, TRIUR3_11376, TRIUR3_30260, TRIUR3_25842, TRIUR3_06547, TRIUR3_22803, TRIUR3_28266, TRIUR3_25985, TRIUR3_34022, TRIUR3_03297, TRIUR3_33373, TRIUR3_12467, TRIUR3_26733,
TRIUR3_07706, TRIUR3_14680, TRIUR3_07459, TRIUR3_17787, TRIUR3_01803, TRIUR3_07044, TRIUR3_09460, TRIUR3_31367, TRIUR3_08721, EPlTURG00000000107, TRIUR3_08976, TRIUR3_34946, TRIUR3_29638, TRIUR3_06427, TRIUR3_22814, TRIUR3_31375, TRIUR3_00726, TRIUR3_18750, TRIUR3_05130, TRIUR3_28930, TRIUR3_17610, TRIUR3_03692, TRIUR3_22014, TRIUR3_12360, TRIUR3_02610,
TRIUR3_29366, TRIUR3_15354, EPlTURG00000002623, TRIUR3_15558, TRIUR3_09084, TRIUR3_22580, TRIUR3_09719, TRIUR3_16005, TRIUR3_30806, TRIUR3_08006, TRIUR3_30143, TRIUR3_24507, TRIUR3_15938, TRIUR3_14012, TRIUR3_21418, TRIUR3_02152, TRIUR3_23129, TRIUR3_01516, TRIUR3_15496, EPlTURG00000002285, TRIUR3_07515, TRIUR3_29406, TRIUR3_00495, TRIUR3_23521, TRIUR3_17425,
TRIUR3_27065, TRIUR3_31250, TRIUR3_05213, TRIUR3_00687, TRIUR3_17232, TRIUR3_13711, TRIUR3_28453, TRIUR3_01876, TRIUR3_06005, TRIUR3_26559, TRIUR3_35017, TRIUR3_14653, TRIUR3_34555, TRIUR3_11297, TRIUR3_04998, TRIUR3_10654, TRIUR3_21466, TRIUR3_11874, TRIUR3_08947, TRIUR3_17031, TRIUR3_33530, TRIUR3_23529, TRIUR3_29368, TRIUR3_26686, TRIUR3_01910,
TRIUR3_27665, TRIUR3_34530, TRIUR3_29195, TRIUR3_09162, TRIUR3_27042, TRIUR3_34449, TRIUR3_24963, TRIUR3_16829, TRIUR3_18149, TRIUR3_30848, TRIUR3_26756, TRIUR3_18153, TRIUR3_30582, TRIUR3_31536, TRIUR3_18636, TRIUR3_01085, TRIUR3_15554, TRIUR3_06893, TRIUR3_06385, TRIUR3_30116, TRIUR3_27238, TRIUR3_22987, TRIUR3_32537, TRIUR3_32744, TRIUR3_23864,
TRIUR3_32360, TRIUR3_19671, TRIUR3_08552, TRIUR3_32407, TRIUR3_01049, TRIUR3_11221, TRIUR3_00153, TRIUR3_10993, TRIUR3_23051, TRIUR3_19056, TRIUR3_14321, TRIUR3_25413, TRIUR3_10634, TRIUR3_13191, TRIUR3_07476, TRIUR3_27393, TRIUR3_05131, TRIUR3_14278, TRIUR3_29333, TRIUR3_01431, TRIUR3_13752, TRIUR3_05378, TRIUR3_28433, TRIUR3_19848, TRIUR3_02717,
TRIUR3_03046, TRIUR3_29999, EPlTURG00000000363, TRIUR3_07346, TRIUR3_14266, TRIUR3_06816, TRIUR3_26104, TRIUR3_26409, TRIUR3_24170, TRIUR3_32384, TRIUR3_01226, TRIUR3_31030, TRIUR3_26182, TRIUR3_33142, TRIUR3_09140, TRIUR3_34482, TRIUR3_28730, TRIUR3_17807, TRIUR3_08467, TRIUR3_23381, TRIUR3_17359, TRIUR3_00233, TRIUR3_33417, TRIUR3_15184, TRIUR3_25601,
TRIUR3_17590, TRIUR3_18276, TRIUR3_35425, TRIUR3_24123, TRIUR3_28742, TRIUR3_14164, TRIUR3_00633, TRIUR3_01887, TRIUR3_16981, TRIUR3_11190, TRIUR3_25826, TRIUR3_02705, TRIUR3_24425, TRIUR3_23457, TRIUR3_34620, TRIUR3_31436, TRIUR3_19716, EPlTURG00000002503, TRIUR3_32519, TRIUR3_23019, TRIUR3_32971, TRIUR3_18920, TRIUR3_04426, TRIUR3_10853, TRIUR3_20487,
TRIUR3_10134, TRIUR3_22272, TRIUR3_11455, TRIUR3_31295, TRIUR3_15622, TRIUR3_07556, TRIUR3_19796, TRIUR3_23230, TRIUR3_27479, TRIUR3_29269, TRIUR3_09134, EPlTURG00000010076, TRIUR3_25186, TRIUR3_05679, TRIUR3_20939, EPlTURG00000000193, TRIUR3_20282, TRIUR3_27555, TRIUR3_28608, TRIUR3_09199, TRIUR3_21484, TRIUR3_03721, TRIUR3_07754, TRIUR3_02897, TRIUR3_23541,
TRIUR3_17468, TRIUR3_18552, TRIUR3_21229, TRIUR3_16513, TRIUR3_31036, TRIUR3_06752, TRIUR3_33223, TRIUR3_19039, TRIUR3_23282, TRIUR3_30514, TRIUR3_01302, TRIUR3_22513, TRIUR3_13678, TRIUR3_31364, TRIUR3_13139, TRIUR3_05123, TRIUR3_17621, TRIUR3_05115, TRIUR3_23207, TRIUR3_31873, TRIUR3_02687, TRIUR3_27965, TRIUR3_01576, TRIUR3_22410, TRIUR3_30486,
TRIUR3_12423, TRIUR3_30090, TRIUR3_19352, TRIUR3_08359, TRIUR3_12869, TRIUR3_02601, TRIUR3_09596, TRIUR3_19582, TRIUR3_23399, TRIUR3_13239, TRIUR3_15244, TRIUR3_27685, TRIUR3_11382, TRIUR3_34821, TRIUR3_02730, TRIUR3_28521, TRIUR3_35438, TRIUR3_05318, EPlTURG00000000941, TRIUR3_17763, TRIUR3_28767, TRIUR3_14618, TRIUR3_19504, TRIUR3_19362, TRIUR3_27342,
TRIUR3_25762, TRIUR3_01036, TRIUR3_00793, TRIUR3_15627, TRIUR3_07040, TRIUR3_01951, TRIUR3_08378, TRIUR3_35407, TRIUR3_19069, TRIUR3_13391, TRIUR3_30774, TRIUR3_27667, TRIUR3_10631, TRIUR3_16892, TRIUR3_34129, TRIUR3_26556, TRIUR3_33743, TRIUR3_06753, TRIUR3_27423, TRIUR3_20296, TRIUR3_24977, TRIUR3_11504, TRIUR3_29795, TRIUR3_14765, TRIUR3_09115,
TRIUR3_14981, TRIUR3_13703, TRIUR3_16828, TRIUR3_27112, TRIUR3_25758, TRIUR3_23434, TRIUR3_31290, TRIUR3_14133, TRIUR3_27802, TRIUR3_03871, TRIUR3_01336, TRIUR3_06566, TRIUR3_06554, TRIUR3_21763, TRIUR3_27020, TRIUR3_24727, TRIUR3_34236, TRIUR3_20978, TRIUR3_10781, TRIUR3_16636, TRIUR3_15416, TRIUR3_15467, TRIUR3_27552, TRIUR3_04261, TRIUR3_24342,
TRIUR3_27690, TRIUR3_03767, TRIUR3_30609, TRIUR3_18422, TRIUR3_04139, TRIUR3_30906, TRIUR3_04096, TRIUR3_31582, TRIUR3_10957, TRIUR3_18310, TRIUR3_32738, TRIUR3_01489, TRIUR3_20704, TRIUR3_10259, EPlTURG00000000219, TRIUR3_03163, TRIUR3_00074, TRIUR3_25349, TRIUR3_33333, TRIUR3_09079, TRIUR3_13818, TRIUR3_17285, TRIUR3_25472, TRIUR3_09218, TRIUR3_22232,
TRIUR3_25920, TRIUR3_29696, TRIUR3_17177, TRIUR3_29500, TRIUR3_24633, TRIUR3_28820, TRIUR3_01582, TRIUR3_08258, TRIUR3_05062, TRIUR3_25459, TRIUR3_30405, TRIUR3_21788, TRIUR3_02541, TRIUR3_19558, TRIUR3_26146, TRIUR3_27211, TRIUR3_05189, TRIUR3_31461, TRIUR3_27396, TRIUR3_28232, TRIUR3_18494, TRIUR3_32073, TRIUR3_10512, TRIUR3_32848, TRIUR3_01732,
TRIUR3_25469, TRIUR3_06757, TRIUR3_08770, TRIUR3_08729, TRIUR3_31540, TRIUR3_26134, TRIUR3_21569, TRIUR3_02775, TRIUR3_30839, TRIUR3_21802, TRIUR3_15393, TRIUR3_22838, TRIUR3_22912, TRIUR3_01603, TRIUR3_17614, TRIUR3_12875, TRIUR3_29966, TRIUR3_12578, TRIUR3_34032, TRIUR3_22412, TRIUR3_19173, TRIUR3_15166, TRIUR3_10262, TRIUR3_12038, TRIUR3_28989,
TRIUR3_07596, TRIUR3_27101, TRIUR3_18590, TRIUR3_06790, TRIUR3_25124, TRIUR3_17192, TRIUR3_29548, TRIUR3_27549, TRIUR3_18957, TRIUR3_18864, TRIUR3_32438, TRIUR3_20261, TRIUR3_09445, TRIUR3_30534, TRIUR3_08510, TRIUR3_27268, TRIUR3_00708, TRIUR3_26834, TRIUR3_03041, TRIUR3_30635, TRIUR3_34142, EPlTURG00000000617, TRIUR3_01756, TRIUR3_18826, TRIUR3_09000,
TRIUR3_34374, TRIUR3_15911, TRIUR3_20216, TRIUR3_26021, TRIUR3_21430, TRIUR3_34637, TRIUR3_22670, EPlTURG00000010005, TRIUR3_30807, TRIUR3_16193, TRIUR3_02316, TRIUR3_12496, TRIUR3_20044, TRIUR3_24721, TRIUR3_27336, TRIUR3_32387, TRIUR3_22428, TRIUR3_14621, TRIUR3_28424, TRIUR3_14872, TRIUR3_03628, TRIUR3_21559, TRIUR3_16032, TRIUR3_27249, EPlTURG00000001904,
TRIUR3_28749, TRIUR3_06036, TRIUR3_07278, TRIUR3_30888, TRIUR3_28039, TRIUR3_22214, TRIUR3_21997, TRIUR3_14524, EPlTURG00000000384, TRIUR3_30178, TRIUR3_18827, TRIUR3_19134, TRIUR3_08491, TRIUR3_15958, TRIUR3_07644, TRIUR3_33634, TRIUR3_27597, TRIUR3_15612, TRIUR3_29489, TRIUR3_13218, TRIUR3_30649, TRIUR3_11563, TRIUR3_22723, TRIUR3_35380, TRIUR3_31398,
TRIUR3_08668, TRIUR3_16140, TRIUR3_22608, TRIUR3_19149, TRIUR3_03150, TRIUR3_29259, TRIUR3_25096, TRIUR3_01282, TRIUR3_22931, TRIUR3_17660, TRIUR3_16563, TRIUR3_27865, TRIUR3_02343, TRIUR3_18893, EPlTURG00000002516, TRIUR3_25684, TRIUR3_06295, TRIUR3_27441, TRIUR3_20461, TRIUR3_07249, TRIUR3_12588, TRIUR3_31558, TRIUR3_22375, TRIUR3_03509, TRIUR3_32153,
TRIUR3_32571, TRIUR3_02539, TRIUR3_22868, TRIUR3_04210, TRIUR3_16680, TRIUR3_28768, TRIUR3_07612, TRIUR3_23124, TRIUR3_08728, TRIUR3_08023, TRIUR3_25426, TRIUR3_16007, TRIUR3_30801, TRIUR3_33372, TRIUR3_11451, TRIUR3_11125, TRIUR3_25866, TRIUR3_33981, TRIUR3_28524, TRIUR3_05051, TRIUR3_21549, TRIUR3_25579, TRIUR3_00754, TRIUR3_20371, TRIUR3_25482,
TRIUR3_19656, TRIUR3_09458, TRIUR3_01244, TRIUR3_01343, TRIUR3_17524, TRIUR3_10339, TRIUR3_25383, TRIUR3_32829, TRIUR3_28235, TRIUR3_34467, TRIUR3_27604, TRIUR3_15677, TRIUR3_34198, TRIUR3_26609, TRIUR3_06616, TRIUR3_27256, TRIUR3_21603, TRIUR3_15799, TRIUR3_13247, TRIUR3_02122, TRIUR3_20123, TRIUR3_05821, TRIUR3_29258, TRIUR3_17949, TRIUR3_09484,
TRIUR3_30680, TRIUR3_28551, TRIUR3_24764, TRIUR3_34601, TRIUR3_19172, TRIUR3_08500, TRIUR3_27573, TRIUR3_06230, TRIUR3_24802, TRIUR3_34276, TRIUR3_20973, TRIUR3_23941, TRIUR3_08805, TRIUR3_06459, TRIUR3_06028, TRIUR3_25092, TRIUR3_00336, TRIUR3_08162, EPlTURG00000002163, TRIUR3_23427, TRIUR3_31083, TRIUR3_26024, TRIUR3_11684, TRIUR3_33713, TRIUR3_21066,
TRIUR3_18875, TRIUR3_30809, TRIUR3_08102, TRIUR3_08608, TRIUR3_30856, TRIUR3_08347, TRIUR3_04537, TRIUR3_07723, TRIUR3_17972, TRIUR3_27466, TRIUR3_15779, TRIUR3_04947, TRIUR3_03227, TRIUR3_05911, TRIUR3_22492, TRIUR3_33191, TRIUR3_29203, TRIUR3_15087, TRIUR3_11156, TRIUR3_18129, TRIUR3_16359, EPlTURG00000001064, TRIUR3_14037, TRIUR3_16979, TRIUR3_06521,
TRIUR3_04001, TRIUR3_22860, TRIUR3_31867, TRIUR3_29419, TRIUR3_26972, TRIUR3_15793, TRIUR3_10065, TRIUR3_11610, TRIUR3_26177, TRIUR3_21501, TRIUR3_01701, TRIUR3_03956, TRIUR3_32209, TRIUR3_22532, TRIUR3_06119, TRIUR3_18154, TRIUR3_10499, TRIUR3_21057, TRIUR3_01456, TRIUR3_13707, EPlTURG00000000867, TRIUR3_08154, TRIUR3_06593, TRIUR3_06647, TRIUR3_28793,
TRIUR3_12398, TRIUR3_17159, TRIUR3_01331, TRIUR3_34959, TRIUR3_22358, TRIUR3_17947, TRIUR3_19073, TRIUR3_33671, TRIUR3_10978, TRIUR3_13784, TRIUR3_09528, TRIUR3_17657, TRIUR3_14210, TRIUR3_03886, TRIUR3_14795, TRIUR3_33212, TRIUR3_15417, TRIUR3_23692, TRIUR3_02952, TRIUR3_10285, TRIUR3_10012, TRIUR3_24557, TRIUR3_33971, TRIUR3_28213, TRIUR3_27090,
EPlTURG00000001274, TRIUR3_07094, TRIUR3_21627, TRIUR3_19569, TRIUR3_09724, TRIUR3_21490, TRIUR3_06007, TRIUR3_09039, TRIUR3_27281, TRIUR3_06404, EPlTURG00000002010, TRIUR3_11070, TRIUR3_03818, TRIUR3_28725, TRIUR3_14114, TRIUR3_06599, TRIUR3_15164, TRIUR3_16713, TRIUR3_01500, TRIUR3_15519, TRIUR3_21639, TRIUR3_15998, TRIUR3_19255, TRIUR3_16339, TRIUR3_23962,
TRIUR3_00485, TRIUR3_28581, TRIUR3_06199, TRIUR3_08300, TRIUR3_13987, TRIUR3_06708, TRIUR3_30757, TRIUR3_26883, TRIUR3_34938, EPlTURG00000001418, EPlTURG00000000690, TRIUR3_03995, TRIUR3_14658, TRIUR3_19068, TRIUR3_12338, EPlTURG00000002022, TRIUR3_03768, TRIUR3_04539, TRIUR3_08740, TRIUR3_02281, TRIUR3_30709, TRIUR3_07225, TRIUR3_29950, EPlTURG00000001736, TRIUR3_01151,
TRIUR3_21705, TRIUR3_28854, TRIUR3_17571, TRIUR3_31842, TRIUR3_19654, TRIUR3_15322, TRIUR3_27969, TRIUR3_31912, TRIUR3_28104, TRIUR3_01581, TRIUR3_32417, TRIUR3_24072, TRIUR3_29268, TRIUR3_26503, TRIUR3_10272, TRIUR3_07749, TRIUR3_12000, TRIUR3_20080, TRIUR3_35212, EPlTURG00000002140, TRIUR3_16831, TRIUR3_31247, TRIUR3_20561, TRIUR3_09621, TRIUR3_26192,
TRIUR3_29547, TRIUR3_21495, TRIUR3_24457, TRIUR3_27278, TRIUR3_18892, TRIUR3_06041, TRIUR3_18157, TRIUR3_01011, TRIUR3_22969, TRIUR3_14112, TRIUR3_34364, TRIUR3_00634, TRIUR3_27956, TRIUR3_20802, TRIUR3_12255, TRIUR3_12163, TRIUR3_10707, TRIUR3_18594, TRIUR3_00939, TRIUR3_31486, TRIUR3_08289, TRIUR3_33240, TRIUR3_06574, TRIUR3_24798, TRIUR3_15862,
TRIUR3_01155, TRIUR3_10517, TRIUR3_06629, EPlTURG00000002485, TRIUR3_18212, TRIUR3_25224, TRIUR3_03845, TRIUR3_10140, EPlTURG00000001705, TRIUR3_28387, TRIUR3_24878, TRIUR3_03830, TRIUR3_34308, TRIUR3_19222, TRIUR3_03885, TRIUR3_35190, TRIUR3_33707, TRIUR3_18794, TRIUR3_23992, TRIUR3_24591, TRIUR3_01731, TRIUR3_19604, EPlTURG00000001505, TRIUR3_20932, TRIUR3_14830,
TRIUR3_01057, TRIUR3_13658, EPlTURG00000002434, TRIUR3_18575, EPlTURG00000000031, TRIUR3_17523, TRIUR3_10967, TRIUR3_24980, TRIUR3_18565, TRIUR3_31790, TRIUR3_17663, TRIUR3_17419, TRIUR3_30633, TRIUR3_09157, TRIUR3_27832, TRIUR3_29065, TRIUR3_30068, TRIUR3_32279, TRIUR3_18715, TRIUR3_03723, TRIUR3_29034, TRIUR3_15079, TRIUR3_35029, TRIUR3_30152, TRIUR3_04239,
TRIUR3_22662, EPlTURG00000001720, TRIUR3_31462, TRIUR3_11647, TRIUR3_20524, TRIUR3_32402, TRIUR3_24471, TRIUR3_27093, TRIUR3_06498, EPlTURG00000001110, EPlTURG00000001556, TRIUR3_10549, TRIUR3_09292, TRIUR3_34566, TRIUR3_02055, TRIUR3_13457, TRIUR3_11423, TRIUR3_32775, EPlTURG00000000417, TRIUR3_13042, TRIUR3_12528, TRIUR3_20198, TRIUR3_02265, TRIUR3_24080, TRIUR3_11236
